Organism: Pseudideonella sakaiensis. Proteins placed by automatic annotation (unreviewed entries).

Sub-pathway: AMP from IMP
Step 1 of 2: adenylosuccinate synthase (EC 6.3.4.4). Genes: purA (ISF6_4867, A0A0K8P7B9)
  IMP + L-aspartate + GTP = N(6)-(1,2-dicarboxyethyl)-AMP + GDP + phosphate + 2 H(+) [RHEA:15753]
Step 2 of 2: adenylosuccinate lyase (EC 4.3.2.2). Genes: ISF6_5169 (A0A0K8P7K3)
  (2S)-2-[5-amino-1-(5-phospho-beta-D-ribosyl)imidazole-4-carboxamido]succinate = 5-amino-1-(5-phospho-beta-D-ribosyl)imidazole-4-carboxamide + fumarate [RHEA:23920]
  N(6)-(1,2-dicarboxyethyl)-AMP = fumarate + AMP [RHEA:16853]

Pathway: AMP biosynthesis via de novo pathway (purine metabolism) in Pseudideonella sakaiensis.
